One subsystem of EMBL GEMs Salegentibacter salegens ACAM 48, a genome-scale metabolic model of Salegentibacter salegens ACAM 48: 4 reactions and 2 genes.
The model file names no subsystems; reactions are grouped by the subsystem or pathway that their identifiers have in BiGG, VMH, KEGG or MetaCyc, so a group may be only a fragment of its pathway.

1. 3-hydroxyacyl-CoA dehydratase (3-hydroxyisobutyryl-CoA) (mitochondria), EC 4.2.1.17
   H2O + 2-Methylprop-2-enoyl-CoA -> (S)-3-Hydroxyisobutyryl-CoA  (cytosol)

2. 2 Methylprop 2 enoyl CoA  2 Methylbut 2 enoyl CoA, EC 4.2.1.17
   H2O + Trans-2-Methylbut-2-enoyl-CoA <-> (S)-3-Hydroxy-2-methylbutyryl-CoA  (cytosol)

3. 3 hydroxyacyl CoA dehydrogenase  2 Methylacetoacetyl CoA, EC 1.1.1.35
   NAD+ + (S)-3-Hydroxy-2-methylbutyryl-CoA <-> H+ + NADH + 2-Methyl-3-acetoacetyl-CoA  (cytosol)
   Genes: WP_079734324.1

4. 2-Methylacetyl-CoA thiolase, EC 2.3.1.9
   CoA + 2-Methyl-3-acetoacetyl-CoA -> Acetyl-CoA + Propanoyl-CoA  (cytosol)
   Genes: WP_079734326.1

Genes: WP_079734324.1, WP_079734326.1

Subsystem: Valine, leucine and isoleucine degradation